Organism: Daucus carota
Source: MapMan bin assignment (PLAZA 5.0)

Genes assigned to this bin (1):
- DCAR_024780

MapMan bin: RNA processing > pre-mRNA splicing > spliceosome-associated non-snRNP factor activities > SMU splicing factor complex > component SMU2
Identifier: 16.2.6.10.2
Parent bin: RNA processing > pre-mRNA splicing > spliceosome-associated non-snRNP factor activities > SMU splicing factor complex
